L-lysine degradation via saccharopine pathway in Neoundibacterium piscinae

Class: Amino-acid degradation. Proteins placed by automatic annotation (unreviewed entries).

Sub-pathway: glutaryl-CoA from L-lysine
Step 6 of 6: dihydrolipoyllysine-residue succinyltransferase (EC 2.3.1.61). Genes: odhB (EJG51_001820, A0A6M4A430)
  N(6)-[(R)-dihydrolipoyl]-L-lysyl-[protein] + succinyl-CoA = N(6)-[(R)-S(8)-succinyldihydrolipoyl]-L-lysyl-[protein] + CoA [RHEA:15213]
